A KEGG organism pathway
Organism: Mycolicibacterium rhodesiae (Prokaryotes > Bacteria > Actinomycetota > Mycolicibacterium)
Genes are placed on KEGG's reference pathway by orthology. The organism may not use every step.

## Reactions
3-Hydroxy-3-(4-methylpent-3-en-1-yl)glutaryl-CoA => 7-Methyl-3-oxo-6-octenoyl-CoA. 3-Hydroxy-3-(4-methylpent-3-en-1-yl)glutaryl-CoA <=> 7-Methyl-3-oxo-6-octenoyl-CoA + Acetate (R08090, EC 4.1.3.4). Catalysed by hydroxymethylglutaryl-CoA lyase: MycrhN_0236.
7-Methyl-3-oxo-6-octenoyl-CoA => 5-Methylhex-4-enoyl-CoA. 7-Methyl-3-oxo-6-octenoyl-CoA + CoA <=> 5-Methylhex-4-enoyl-CoA + Acetyl-CoA (R08091, EC 2.3.1.16). Catalysed by acetyl-CoA acyltransferase: MycrhN_2269, MycrhN_2285, MycrhN_3371, MycrhN_3492, MycrhN_3593, MycrhN_3966, MycrhN_5420.
(2E)-5-Methylhexa-2,4-dienoyl-CoA => 3-Hydroxy-5-methylhex-4-enoyl-CoA. (2E)-5-Methylhexa-2,4-dienoyl-CoA + H2O <=> 3-Hydroxy-5-methylhex-4-enoyl-CoA (R08093, EC 4.2.1.17). Catalysed by enoyl-CoA hydratase: MycrhN_3506, MycrhN_4099, MycrhN_5293, MycrhN_5967; 3-hydroxyacyl-CoA dehydrogenase / enoyl-CoA hydratase / 3-hydroxybutyryl-CoA epimerase: MycrhN_2617.
3-Hydroxy-5-methylhex-4-enoyl-CoA => 5-Methyl-3-oxo-4-hexenoyl-CoA. 3-Hydroxy-5-methylhex-4-enoyl-CoA + NAD+ <=> 5-Methyl-3-oxo-4-hexenoyl-CoA + NADH + H+ (R08094, EC 1.1.1.35). Catalysed by 3-hydroxyacyl-CoA dehydrogenase / enoyl-CoA hydratase / 3-hydroxybutyryl-CoA epimerase: MycrhN_2617.
5-Methyl-3-oxo-4-hexenoyl-CoA => 3-Methylcrotonyl-CoA. 5-Methyl-3-oxo-4-hexenoyl-CoA + CoA <=> 3-Methylcrotonyl-CoA + Acetyl-CoA (R08095, EC 2.3.1.16). Catalysed by acetyl-CoA acyltransferase: MycrhN_2269, MycrhN_2285, MycrhN_3371, MycrhN_3492, MycrhN_3593, MycrhN_3966, MycrhN_5420.
cis-2-Methyl-5-isopropylhexa-2,5-dienoyl-CoA => 3-Hydroxy-2,6-dimethyl-5-methylene-heptanoyl-CoA. cis-2-Methyl-5-isopropylhexa-2,5-dienoyl-CoA + H2O <=> 3-Hydroxy-2,6-dimethyl-5-methylene-heptanoyl-CoA (R06411, EC 4.2.1.17). Catalysed by enoyl-CoA hydratase: MycrhN_3506, MycrhN_4099, MycrhN_5293, MycrhN_5967; 3-hydroxyacyl-CoA dehydrogenase / enoyl-CoA hydratase / 3-hydroxybutyryl-CoA epimerase: MycrhN_2617.
trans-2-Methyl-5-isopropylhexa-2,5-dienoyl-CoA => 3-Hydroxy-2,6-dimethyl-5-methylene-heptanoyl-CoA. trans-2-Methyl-5-isopropylhexa-2,5-dienoyl-CoA + H2O <=> 3-Hydroxy-2,6-dimethyl-5-methylene-heptanoyl-CoA (R06412, EC 4.2.1.17). Catalysed by enoyl-CoA hydratase: MycrhN_3506, MycrhN_4099, MycrhN_5293, MycrhN_5967; 3-hydroxyacyl-CoA dehydrogenase / enoyl-CoA hydratase / 3-hydroxybutyryl-CoA epimerase: MycrhN_2617.
Links (R)-(+)-Citronellal and Citronellate. (R)-(+)-Citronellal + NAD+ + H2O <=> Citronellate + NADH + H+ (R08087, EC 1.2.1.-). Catalysed by citronellol/citronellal dehydrogenase: MycrhN_0369, MycrhN_3893, MycrhN_3907, MycrhN_4017.
Links (S)-(-)-Citronellal and Citronellate. (S)-(-)-Citronellal + NAD+ + H2O <=> Citronellate + NADH + H+ (R08096, EC 1.2.1.-). Catalysed by citronellol/citronellal dehydrogenase: MycrhN_0369, MycrhN_3893, MycrhN_3907, MycrhN_4017.
Links beta-Citronellol and (R)-(+)-Citronellal. beta-Citronellol + NAD+ <=> (R)-(+)-Citronellal + NADH + H+ (R10125, EC 1.1.1.-). Catalysed by citronellol/citronellal dehydrogenase: MycrhN_0369, MycrhN_3893, MycrhN_3907, MycrhN_4017.
Links (-)-Citronellol and (S)-(-)-Citronellal. (-)-Citronellol + NAD+ <=> (S)-(-)-Citronellal + NADH + H+ (R10126, EC 1.1.1.-). Catalysed by citronellol/citronellal dehydrogenase: MycrhN_0369, MycrhN_3893, MycrhN_3907, MycrhN_4017.

The pathway described above: Pinene, camphor and geraniol degradation - Mycolicibacterium rhodesiae
KEGG pathway mrh00907
Class: Metabolism > Metabolism of terpenoids and polyketides
